Cofactor and Prosthetic Group Biosynthesis in Luteipulveratus mongoliensis MN07 A0370
Subsystem of EMBL GEMs Luteipulveratus mongoliensis MN07 A0370, a genome-scale metabolic model of Luteipulveratus mongoliensis MN07 A0370. It holds 127 reactions and 117 genes.
The model file names no subsystems; reactions are grouped by the subsystem or pathway that their identifiers have in BiGG, VMH, KEGG or MetaCyc, so a group may be only a fragment of its pathway.

- Chorismate + L-Glutamine -> 4-amino-4-deoxychorismate + L-Glutamate in the cytosol. 4-amino-4-deoxychorismate synthase (EC 2.6.1.85), encoded by WP_052592671.1 or (WP_052589489.1 and WP_052592671.1).
- 4-amino-4-deoxychorismate -> 4-Aminobenzoate + H+ + Pyruvate in the cytosol. 4-aminobenzoate synthase (EC 4.1.3.38), encoded by WP_052592323.1 or WP_052592671.1.
- Glyceraldehyde 3-phosphate + H+ + Pyruvate -> CO2 + 1-deoxy-D-xylulose 5-phosphate in the cytosol. 1-deoxy-D-xylulose 5-phosphate synthase (EC 2.2.1.7), encoded by WP_052593126.1.
- 1-deoxy-D-xylulose 5-phosphate + H+ + NADPH -> 2-C-methyl-D-erythritol 4-phosphate + NADP+ in the cytosol. 1-deoxy-D-xylulose reductoisomerase (EC 1.1.1.267), encoded by WP_052591780.1.
- 2-C-methyl-D-erythritol 4-phosphate + CTP + H+ -> 4-(cytidine 5'-diphospho)-2-C-methyl-D-erythritol + Diphosphate in the cytosol. 2-C-methyl-D-erythritol 4-phosphate cytidylyltransferase (EC 2.7.7.60), no gene assigned.
- 4-(cytidine 5'-diphospho)-2-C-methyl-D-erythritol + ATP -> 2-phospho-4-(cytidine 5'-diphospho)-2-C-methyl-D-erythritol + ADP + H+ in the cytosol. 4-(cytidine 5'-diphospho)-2-C-methyl-D-erythritol kinase (EC 2.7.1.148), encoded by WP_052590985.1.
- 2-phospho-4-(cytidine 5'-diphospho)-2-C-methyl-D-erythritol -> 2-C-methyl-D-erythritol 2,4-cyclodiphosphate + CMP in the cytosol. 2-C-methyl-D-erythritol 2,4-cyclodiphosphate synthase (EC 4.6.1.12), encoded by WP_052590758.1.
- 2-C-methyl-D-erythritol 2,4-cyclodiphosphate + NADH -> 1-hydroxy-2-methyl-2-(E)-butenyl 4-diphosphate + H2O + NAD+ in the cytosol. 2C-methyl-D-erythritol 2,4 cyclodiphosphate dehydratase, encoded by WP_052591782.1.
- H+ + 1-hydroxy-2-methyl-2-(E)-butenyl 4-diphosphate + NADH -> Dimethylallyl diphosphate + H2O + NAD+ in the cytosol. 1-hydroxy-2-methyl-2-(E)-butenyl 4-diphosphate reductase (dmpp) (EC 1.17.1.2), encoded by WP_052592500.1 or WP_052597356.1.
- Dimethylallyl diphosphate + Isopentenyl diphosphate -> Geranyl diphosphate + Diphosphate in the cytosol. Dimethylallyltranstransferase (EC 2.5.1.1), encoded by WP_052593282.1.
- Geranyl diphosphate + Isopentenyl diphosphate -> Farnesyl diphosphate + Diphosphate in the cytosol. Geranyltranstransferase (EC 2.5.1.10), encoded by WP_052591095.1 or WP_052593282.1 or WP_083450568.1.
- Farnesyl diphosphate + 5 Isopentenyl diphosphate -> All-trans-Octaprenyl diphosphate + 5 Diphosphate in the cytosol. Octaprenyl pyrophosphate synthase (EC 2.5.1.90), no gene assigned.
- 1,4-Dihydroxy-2-naphthoate + All-trans-Octaprenyl diphosphate -> 2-Demethylmenaquinone 8 + CO2 + H+ + Diphosphate in the cytosol. 1,4-dihydroxy-2-naphthoate octaprenyltransferase, encoded by WP_052595246.1.
- 2-Demethylmenaquinone 8 + S-Adenosyl-L-methionine -> S-Adenosyl-L-homocysteine + H+ + Menaquinone 8 in the cytosol. S-adenosylmethione:2-demethylmenaquinone methyltransferase, encoded by WP_052591468.1 or WP_083449812.1.
- L-Aspartate + Menaquinone 8 -> H+ + Iminoaspartate + Menaquinol 8 in the cytosol. L-aspartate oxidase, encoded by WP_052594286.1.
- Dihydroxyacetone phosphate + Iminoaspartate -> 2 H2O + Phosphate + Quinolinate in the cytosol. Quinolinate synthase (EC 2.5.1.72), encoded by WP_052594284.1.
- 2 H+ + 5-Phospho-alpha-D-ribose 1-diphosphate + Quinolinate -> CO2 + Nicotinate D-ribonucleotide + Diphosphate in the cytosol. Nicotinate-nucleotide diphosphorylase (carboxylating) (EC 2.4.2.19), encoded by WP_052594288.1.
- Farnesyl diphosphate + 8 Isopentenyl diphosphate -> 8 Diphosphate + Undecaprenyl diphosphate in the cytosol. Undecaprenyl diphosphate synthase (EC 2.5.1, 2.5.1.31, 2.5.1.), encoded by WP_052595930.1.
- H+ + 1-hydroxy-2-methyl-2-(E)-butenyl 4-diphosphate + NADH -> H2O + Isopentenyl diphosphate + NAD+ in the cytosol. 1-hydroxy-2-methyl-2-(E)-butenyl 4-diphosphate reductase (ipdp) (EC 1.17.1.2), encoded by WP_052592500.1 or WP_052597356.1.
- ATP + L-Cysteine + 1-deoxy-D-xylulose 5-phosphate + L-Tyrosine -> 4-Methyl-5-(2-phosphoethyl)-thiazole + L-Alanine + AMP + CO2 + H+ + H2O + Diphosphate + 4-Hydroxy-benzyl alcohol in the cytosol. Thiazole phosphate synthesis, encoded by WP_052593013.1 or WP_052593015.1 or WP_083450217.1.
- 2-Methyl-4-amino-5-hydroxymethylpyrimidine diphosphate + 4-Methyl-5-(2-phosphoethyl)-thiazole + H+ -> Diphosphate + Thiamin monophosphate in the cytosol. Thiamine-phosphate diphosphorylase (EC 2.5.1.3), encoded by WP_052589343.1.
- ATP + Thiamin monophosphate -> ADP + Thiamine diphosphate in the cytosol. Thiamine-phosphate kinase (EC 2.7.4.16), encoded by WP_083450091.1.
- 2-Oxoglutarate + H+ + Thiamine diphosphate -> CO2 + Succinate semialdehyde-thiamin diphosphate anion in the cytosol. 2-oxoglutarate decarboxylase (EC 4.1.1.71), encoded by WP_052595130.1.
- Isochorismate + Succinate semialdehyde-thiamin diphosphate anion -> 2-Succinyl-6-hydroxy-2,4-cyclohexadiene-1-carboxylate + Pyruvate + Thiamine diphosphate in the cytosol. 2-succinyl-6-hydroxy-2,4-cyclohexadiene 1-carboxylate synthase, encoded by WP_052595130.1.
- 2-Succinyl-6-hydroxy-2,4-cyclohexadiene-1-carboxylate -> H2O + O-Succinylbenzoate in the cytosol. O-succinylbenzoate-CoA synthase (EC 4.2.1.113), encoded by WP_052595228.1.
- ATP + CoA + O-Succinylbenzoate -> AMP + Diphosphate + O-Succinylbenzoyl-CoA in the cytosol. O-succinylbenzoate-CoA ligase (EC 6.2.1.26), encoded by WP_052590432.1 or WP_052595244.1.
- O-Succinylbenzoyl-CoA -> CoA + 1,4-Dihydroxy-2-naphthoate in the cytosol. Naphthoate synthase (EC 4.1.3.36), encoded by WP_052595235.1.
- H2O + Thiamine diphosphate -> H+ + Phosphate + Thiamin monophosphate in the cytosol. Thiamin pyrophosphatase (EC 3.6.1.15), encoded by WP_052593505.1.
- L-Alanine + Pyridoxal 5'-phosphate -> Pyridoxamine 5'-phosphate + Pyruvate in the cytosol. Alanine transaminase, no gene assigned.
- H2O + Pyridoxamine 5'-phosphate -> Phosphate + Pyridoxamine in the cytosol. Hypothetical enyme (EC 3.1.3.74), encoded by WP_083450510.1.
- ATP + Pyridoxamine -> ADP + H+ + Pyridoxamine 5'-phosphate in the cytosol. Pyridoxamine kinase (EC 2.7.1.35), encoded by WP_052589315.1.
- H2O + O2 + Pyridoxamine 5'-phosphate -> Hydrogen peroxide + Ammonium + Pyridoxal 5'-phosphate in the cytosol. Pyridoxamine 5'-phosphate oxidase (EC 1.4.3.5), encoded by WP_052590912.1.
- H2O + Pyridoxal 5'-phosphate -> Phosphate + Pyridoxal in the cytosol. Pyridoxal 5-phosphate phosphatase (EC 3.1.3.74), encoded by WP_052589315.1 or WP_052594001.1 or WP_052596262.1 or WP_083450510.1.
- ATP + Pyridoxal -> ADP + H+ + Pyridoxal 5'-phosphate in the cytosol. Pyridoxal kinase (EC 2.7.1.35), encoded by WP_052589315.1.
- ATP + Dihydropteroate + L-Glutamate -> ADP + 7,8-Dihydrofolate + H+ + Phosphate in the cytosol. Dihydrofolate synthase (EC 6.3.2.17), encoded by WP_052593827.1 or WP_052594119.1.
- 7,8-Dihydrofolate + H+ + NADPH <-> NADP+ + 5,6,7,8-Tetrahydrofolate in the cytosol. Dihydrofolate reductase (EC 1.5.1.3), encoded by WP_052590688.1.
- ATP + L-Cysteine + L-Glutamate -> ADP + Gamma-L-Glutamyl-L-cysteine + H+ + Phosphate in the cytosol. Gamma-glutamylcysteine synthetase (EC 6.3.2.2), encoded by WP_052591824.1 or WP_052594193.1.
- ATP + Gamma-L-Glutamyl-L-cysteine + Glycine -> ADP + Reduced glutathione + H+ + Phosphate in the cytosol. Glutathione synthetase (EC 6.3.2.3), no gene assigned.
- Oxidized glutathione + H+ + NADPH <-> 2 Reduced glutathione + NADP+ in the cytosol. Glutathione oxidoreductase (EC 1.8.1.7), encoded by WP_052591544.1.
- ATP + L-Glutamate + TRNA (Glu) -> AMP + L-Glutamyl-tRNA(Glu) + Diphosphate in the cytosol. Glutamyl-tRNA synthetase (EC 6.1.1.24), encoded by WP_083450089.1.
- L-Glutamyl-tRNA(Glu) + H+ + NADPH -> L-Glutamate 1-semialdehyde + NADP+ + TRNA (Glu) in the cytosol. Glutamyl-tRNA reductase (EC 1.2.1.70), encoded by WP_052595261.1.
- L-Glutamate 1-semialdehyde <-> 5-Amino-4-oxopentanoate in the cytosol. Glutamate-1-semialdehyde aminotransferase (EC 5.4.3.8), encoded by WP_052597429.1.
- 2 5-Amino-4-oxopentanoate -> H+ + 2 H2O + Porphobilinogen in the cytosol. Porphobilinogen synthase (EC 4.2.1.24), encoded by WP_052597431.1.
- H2O + 4 Porphobilinogen -> Hydroxymethylbilane + 4 Ammonium in the cytosol. Hydroxymethylbilane synthase (EC 4.3.1.8), encoded by WP_083450362.1.
- Hydroxymethylbilane -> H2O + Uroporphyrinogen III in the cytosol. Uroporphyrinogen-III synthase (EC 4.2.1.75), encoded by WP_052595259.1.
- 2 S-Adenosyl-L-methionine + Uroporphyrinogen III -> 2 S-Adenosyl-L-homocysteine + Dihydrosirohydrochlorin + H+ in the cytosol. Uroporphyrinogen methyltransferase (EC 2.1.1.107), encoded by WP_052590452.1.
- Dihydrosirohydrochlorin + NAD+ -> H+ + NADH + Sirohydrochlorin in the cytosol. Sirohydrochlorin dehydrogenase (NAD) (EC 1.3.1.76), encoded by WP_052590452.1.
- Fe2+ + Sirohydrochlorin -> 3 H+ + Siroheme in the cytosol. Sirohydrochlorin ferrochelatase (EC 4.99.1.4), encoded by WP_052590452.1.
- Dihydrosirohydrochlorin + NAD+ -> H+ + NADH + Sirohydrochlorin 2 in the cytosol. SHCHD3, encoded by WP_052590452.1.
- 4 H+ + Uroporphyrinogen III -> 4 CO2 + Coproporphyrinogen III in the cytosol. Uroporphyrinogen decarboxylase (uroporphyrinogen III) (EC 4.1.1.37), encoded by WP_052593106.1.
- Coproporphyrinogen III + 2 H+ + O2 -> 2 CO2 + 2 H2O + Protoporphyrinogen IX in the cytosol. Coproporphyrinogen oxidase (O2 required) (EC 1.3.3.3), encoded by WP_052591950.1.
- 1.5 O2 + Protoporphyrinogen IX -> 3 H2O + Protoporphyrin in the cytosol. Protoporphyrinogen oxidase (aerobic) (EC 1.3.3.4), encoded by WP_052593098.1 or WP_052594240.1.
- Fe2+ + Protoporphyrin -> 2 H+ + Protoheme in the cytosol. Ferrochelatase (EC 4.99.1.1), encoded by WP_052597122.1.
- L-Glutamate + 2-Oxo-3-hydroxy-4-phosphobutanoate <-> 2-Oxoglutarate + O-Phospho-4-hydroxy-L-threonine in the cytosol. O-Phospho-4-hydroxy-L-threonine:2-oxoglutarate aminotransferase (EC 2.6.1.52), encoded by WP_083450000.1.
- H2O + O-Phospho-4-hydroxy-L-threonine -> 4-Hydroxy-L-threonine + Phosphate in the cytosol. 4-Hydroxy-L-threonine synthase (EC 4.2.3.1), encoded by WP_052594262.1.
- 4-Hydroxy-L-threonine + ATP -> ADP + H+ + O-Phospho-4-hydroxy-L-threonine in the cytosol. 4-Hydroxy-L-threonine kinase (EC 2.7.1), no gene assigned.
- 2-Demethylmenaquinol 8 + S-Adenosyl-L-methionine -> S-Adenosyl-L-homocysteine + H+ + Menaquinol 8 in the cytosol. S-adenosylmethione:2-demthylmenaquinole methyltransferase (menaquinone 8) (EC 2.1.1.163), encoded by WP_052591468.1 or WP_052592115.1 or WP_083449812.1.
- 5-amino-1-(5-phospho-D-ribosyl)imidazole + H2O + NAD+ -> 4-Amino-2-methyl-5-phosphomethylpyrimidine + 2 Formate + 3 H+ + NADH in the cytosol. 4-amino-2-methyl-5-phosphomethylpyrimidine synthetase, encoded by WP_052593018.1.
- 4-Amino-2-methyl-5-phosphomethylpyrimidine + ATP -> 2-Methyl-4-amino-5-hydroxymethylpyrimidine diphosphate + ADP in the cytosol. Phosphomethylpyrimidine kinase (EC 2.7.4.7), encoded by WP_083450440.1.
- 2-Methyl-4-amino-5-hydroxymethylpyrimidine diphosphate + H2O -> 4-Amino-2-methyl-5-phosphomethylpyrimidine + H+ + Phosphate in the cytosol. 2-Methyl-4-amino-5-hydroxymethylpyrimidine diphosphatase, encoded by WP_052593505.1.
- L-Aspartate + H+ -> Beta-Alanine + CO2 in the cytosol. Aspartate 1-decarboxylase (EC 4.1.1.15), encoded by WP_052597347.1 or WP_083450181.1.
- Beta-Alanine + ATP + (R)-Pantoate -> AMP + H+ + (R)-Pantothenate + Diphosphate in the cytosol. Pantothenate synthase (EC 6.3.2.1), encoded by WP_052592779.1 or WP_052596387.1.
- ATP + (R)-Pantothenate -> D-4'-Phosphopantothenate + ADP + H+ in the cytosol. Pantothenate kinase (EC 2.7.1.33), encoded by WP_052596794.1 or WP_083450503.1.
- D-4'-Phosphopantothenate + CTP + L-Cysteine -> N-((R)-4-Phosphopantothenoyl)-L-cysteine + CMP + H+ + Diphosphate in the cytosol. Phosphopantothenate-cysteine ligase (EC 6.3.2.5), encoded by WP_052590517.1 or WP_052592364.1.
- N-((R)-4-Phosphopantothenoyl)-L-cysteine + H+ -> CO2 + Pantetheine 4'-phosphate in the cytosol. Phosphopantothenoylcysteine decarboxylase (EC 4.1.1.36), encoded by WP_052590517.1 or WP_052592364.1.
- ATP + H+ + Pantetheine 4'-phosphate -> Dephospho-CoA + Diphosphate in the cytosol. Pantetheine-phosphate adenylyltransferase (EC 2.7.7.3), encoded by WP_052591687.1.
- ATP + Dephospho-CoA -> ADP + CoA + H+ in the cytosol. Dephospho-CoA kinase (EC 2.7.1.24), encoded by WP_052592505.1.
- L-Aspartate + Ubiquinone-8 -> H+ + Iminoaspartate + Ubiquinol-8 in the cytosol. L-aspartate oxidase, encoded by WP_052594286.1.
- L-Aspartate + Fumarate -> H+ + Iminoaspartate + Succinate in the cytosol. L-aspartate oxidase (EC 1.5.99), encoded by WP_052594286.1.
- L-Aspartate + O2 -> H+ + Hydrogen peroxide + Iminoaspartate in the cytosol. L-aspartate oxidase (EC 1.4.3.16), encoded by WP_052594286.1.
- L-Cysteine + Dethiobiotin -> L-Alanine + Biotin + 2 H+ in the cytosol. Biotin synthase (ala-L producing), encoded by WP_052596398.1.
- Dethiobiotin + 2 Sulfur <-> Biotin + Hydrogen sulfide in the cytosol. Biotin synthase (EC 2.8.1.6), encoded by WP_052596398.1.
- ATP + Cobinamide + H+ <-> Adenosyl cobinamide + Inorganic triphosphate in the cytosol. Cobinamide adenyltransferase (EC 2.5.1.17), encoded by WP_052594828.1.
- ATP + Cob(I)alamin + H+ <-> Adenosylcobalamin + Inorganic triphosphate in the cytosol. Cob(I)alamin adenosyltransferase (EC 2.5.1.17), encoded by WP_052594828.1.
- ATP + Cobinamide + H2O -> Adenosyl cobinamide + Phosphate + Diphosphate in the cytosol. Cobinamide adenyltransferase, no gene assigned.
- ATP + Cob(I)alamin + H2O -> Adenosylcobalamin + Phosphate + Diphosphate in the cytosol. Cob(I)alamin adenosyltransferase (EC 2.5.1.17), no gene assigned.
- GTP + H2O -> Cyclic pyranopterin monophosphate + Diphosphate in the cytosol. Cyclic pyranopterin monophosphate synthase (EC 4.1.99.18), encoded by WP_052590952.1 and WP_052592584.1.
- Cyclic pyranopterin monophosphate + Cu2+ + 2 MoaD Protein with thiocarboxylate -> 5 H+ + 2 MoaD Protein with carboxylate + Molybdopterin in the cytosol. Molybdopterin synthase, no gene assigned.
- ATP + H+ + MoaD Protein with carboxylate -> MoaD Protein with bound AMP + Diphosphate in the cytosol. Molybdopterin synthase sulfurylase, encoded by WP_052597252.1.
- IscS with bound sulfur + MoaD Protein with bound AMP + NADH -> AMP + IscS sulfur acceptor protein + MoaD Protein with thiocarboxylate + NAD+ in the cytosol. MoaD sulfuration (nadh, assumed), no gene assigned.
- L-Cysteine + IscS sulfur acceptor protein -> L-Alanine + IscS with bound sulfur in the cytosol. ISC Cysteine desulfuration, encoded by WP_052594290.1.
- ATP + H+ + Molybdopterin -> Adenylated molybdopterin + Diphosphate in the cytosol. Molybdopterin adenylyltransferase (EC 2.7.7.75), encoded by WP_083450014.1.
- Molybdenum cofactor + Adenylated molybdopterin -> AMP + Bis-molybdenum cofactor + Cu2+ in the cytosol. Bis-molybdenum cofactor synthase, encoded by WP_052590951.1.
- Bis-molybdenum cofactor + GTP + H+ -> Bis-molybdopterin mono-guanine dinucleotide + Diphosphate in the cytosol. Bis-molybdopterin guanine dinucleotide synthase (single GDP), encoded by WP_083449909.1.
- Bis-molybdopterin mono-guanine dinucleotide + GTP + H+ -> Bis-molybdopterin guanine dinucleotide + Diphosphate in the cytosol. Bis-molybdopterin guanine dinucleotide synthase, encoded by WP_083449909.1.
- 2 H+ + Molybdate + Adenylated molybdopterin -> AMP + Cu2+ + H2O + Molybdenum cofactor in the cytosol. Molybdenum cofactor synthase, encoded by WP_052590951.1.
- D-Ribulose 5-phosphate -> 3,4-dihydroxy-2-butanone 4-phosphate + Formate + H+ in the cytosol. 3,4-Dihydroxy-2-butanone-4-phosphate synthase (EC 4.1.99.12), no gene assigned.
- 4-(1-D-Ribitylamino)-5-aminouracil + 3,4-dihydroxy-2-butanone 4-phosphate -> 6,7-Dimethyl-8-(1-D-ribityl)lumazine + 2 H2O + Phosphate in the cytosol. Riboflavin synthase (EC 2.5.1.78), encoded by WP_052592383.1 and WP_052592389.1.
- 2 6,7-Dimethyl-8-(1-D-ribityl)lumazine -> 4-(1-D-Ribitylamino)-5-aminouracil + Riboflavin in the cytosol. Riboflavin synthase (EC 2.5.1.9), encoded by WP_052592383.1 and WP_052592389.1.
- ATP + Riboflavin -> ADP + FMN + H+ in the cytosol. Riboflavin kinase (EC 2.7.1.26), encoded by WP_052593021.1 or WP_052596911.1.
- ATP + FMN + H+ -> FAD + Diphosphate in the cytosol. FMN adenylyltransferase (EC 2.7.7.2), encoded by WP_052596911.1.
- FMN + H+ + NADH -> Reduced FMN + NAD+ in the cytosol. FMN reductase (EC 1.5.1.42), encoded by WP_052589179.1 or WP_052589896.1 or WP_052594417.1 or WP_052595491.1.
- FMN + H+ + NADPH -> Reduced FMN + NADP+ in the cytosol. FMN reductase (EC 1.5.1.39), encoded by WP_052589179.1 or WP_052589896.1 or WP_052594417.1.
- D-Erythrose 4-phosphate + H2O + NAD+ <-> 4-Phospho-D-erythronate + 2 H+ + NADH in the cytosol. Erythrose 4-phosphate dehydrogenase (EC 1.2.1.72), no gene assigned.
- 4-Phospho-D-erythronate + NAD+ <-> H+ + NADH + 2-Oxo-3-hydroxy-4-phosphobutanoate in the cytosol. Erythronate 4-phosphate (4per) dehydrogenase (EC 1.1.1.290), encoded by WP_052592799.1.
- ATP + GDP -> AMP + H+ + Guanosine 3',5'-bis(diphosphate) in the cytosol. GDP diphosphokinase (EC 2.7.6.5), encoded by WP_083450147.1.
- H2O + Guanosine 3',5'-bis(diphosphate) -> GDP + Diphosphate in the cytosol. Guanosine-3',5'-bis(diphosphate) 3'-diphosphatase (EC 3.1.7.2), encoded by WP_052591020.1 or WP_083450147.1.
- Reduced glutathione + H2O -> Cys-Gly + L-Glutamate in the periplasm. Glutathione hydralase (periplasmic) (EC 3.4.19, 3.4.19.13), encoded by WP_052594193.1.
- GTP + H2O -> 2-Amino-4-hydroxy-6-(erythro-1,2,3-trihydroxypropyl)dihydropteridine triphosphate + Formate + H+ in the cytosol. GTP cyclohydrolase I (EC 3.5.4.16), encoded by WP_052595461.1.
- 2-Amino-4-hydroxy-6-(erythro-1,2,3-trihydroxypropyl)dihydropteridine triphosphate + H2O -> Dihydroneopterin monophosphate + H+ + Diphosphate in the cytosol. Dihydroneopterin triphosphate pyrophosphatase (EC 3.6.1.67), encoded by WP_052589192.1 or WP_052592288.1 or WP_052593076.1 or WP_052594537.1 or WP_083450299.1.
- Dihydroneopterin monophosphate + H2O -> Dihydroneopterin + Phosphate in the cytosol. Dihydroneopterin monophosphate dephosphorylase (EC 3.6.1.-), encoded by WP_052589192.1 or WP_052590187.1 or WP_052593076.1 or WP_083450387.1.
- GTP + 3 H2O -> 2,5-Diamino-6-(ribosylamino)-4-(3H)-pyrimidinone 5'-phosphate + Formate + 2 H+ + Diphosphate in the cytosol. GTP cyclohydrolase II (25drapp) (EC 3.5.4.25), no gene assigned.
- 2,5-Diamino-6-(ribosylamino)-4-(3H)-pyrimidinone 5'-phosphate + H+ + H2O -> 5-Amino-6-(5'-phosphoribosylamino)uracil + Ammonium in the cytosol. Diaminohydroxyphosphoribosylaminopryrimidine deaminase (25drapp) (EC 3.5.4.26), encoded by WP_052592382.1.
- 5-Amino-6-(5'-phosphoribosylamino)uracil + H+ + NADPH -> 5-Amino-6-(5'-phosphoribitylamino)uracil + NADP+ in the cytosol. 5-amino-6-(5-phosphoribosylamino)uracil reductase (EC 1.1.1.193), encoded by WP_052592382.1 or WP_052592635.1.
- 5-Amino-6-(5'-phosphoribitylamino)uracil + H2O -> 4-(1-D-Ribitylamino)-5-aminouracil + Phosphate in the cytosol. Pyrimidine phosphatase (EC 3.1.3.-), no gene assigned.
- ATP + GTP -> AMP + Guanosine 3'-diphosphate 5'-triphosphate + H+ in the cytosol. GTP diphosphokinase (EC 2.7.6.5), encoded by WP_052592747.1 or WP_083450147.1 or WP_083450428.1.
- Guanosine 3'-diphosphate 5'-triphosphate + H2O -> GTP + Diphosphate in the cytosol. Guanosine 3'-diphosphate 5'-triphosphate 3'-diphosphatase (EC 3.1.7.2), encoded by WP_052591020.1 or WP_083450147.1.
- Guanosine 3'-diphosphate 5'-triphosphate + H2O -> H+ + Phosphate + Guanosine 3',5'-bis(diphosphate) in the cytosol. Guanosine-5'-triphosphate,3'-diphosphate diphosphatase (EC 3.6.1.40), encoded by WP_052591027.1.
- 4-Amino-5-hydroxymethyl-2-methylpyrimidine + ATP -> 4-Amino-2-methyl-5-phosphomethylpyrimidine + ADP + H+ in the cytosol. Hydroxymethylpyrimidine kinase (ATP) (EC 2.7.1.49), encoded by WP_052589315.1 or WP_083450440.1.
- Chorismate <-> Isochorismate in the cytosol. Isochorismate synthase (EC 5.4.4.2), encoded by WP_083450353.1.
- H2O + Isochorismate -> 2,3-Dihydro-2,3-dihydroxybenzoate + Pyruvate in the cytosol. Isochorismatase (EC 3.3.2.1), no gene assigned.
- 2,3-Dihydro-2,3-dihydroxybenzoate + NAD+ <-> 2,3-Dihydroxybenzoate + H+ + NADH in the cytosol. 2,3-dihydro-2,3-dihydroxybenzoate dehydrogenase (EC 1.3.1.28), encoded by WP_052594633.1 or WP_052595829.1 or WP_083449877.1.
- 2,3-Dihydroxybenzoate + ATP + H+ -> (2,3-Dihydroxybenzoyl)adenylate + Diphosphate in the cytosol. 2,3-dihydroxybenzoate adenylate synthase (EC 2.7.7.58), encoded by WP_052591519.1.
- 3 (2,3-Dihydroxybenzoyl)adenylate + 3 L-seryl-AMP -> 6 AMP + Enterochelin + 9 H+ in the cytosol. Enterochelin synthase, encoded by WP_052592850.1.
- 2,3-Dihydroxybenzoate + ATP -> (2,3-Dihydroxybenzoyl)adenylate + Diphosphate in the cytosol. 2,3-dihydroxybenzoate adenylate synthase (EC 2.7.7.58), encoded by WP_052591519.1.
- 3-Methyl-2-oxobutanoate + H2O + 5,10-Methylenetetrahydrofolate -> 2-Dehydropantoate + 5,6,7,8-Tetrahydrofolate in the cytosol. 3-methyl-2-oxobutanoate hydroxymethyltransferase (EC 2.1.2.11), no gene assigned.
- 2-Dehydropantoate + H+ + NADPH -> NADP+ + (R)-Pantoate in the cytosol. 2-dehydropantoate 2-reductase (EC 1.1.1.169), encoded by WP_052593985.1 or WP_052594015.1.
- H2O + NAD+ -> AMP + 2 H+ + NMN in the cytosol. NAD diphosphatase (EC 3.6.1.9), encoded by WP_052594412.1 or WP_083450283.1.
- H2O + NMN -> H+ + Nicotinamide + Alpha-D-Ribose 5-phosphate in the cytosol. NMN nucleosidase (EC 3.2.2.14), no gene assigned.
- H2O + Nicotinamide -> Nicotinate + Ammonium in the cytosol. Nicotinamidase (EC 3.5.1.19), encoded by WP_052591650.1 or WP_052597230.1.
- ATP + NAD+ -> ADP + H+ + NADP+ in the cytosol. NAD kinase (EC 2.7.1.23), encoded by WP_052592272.1.
- ATP + N Ribosylnicotinamide C11H15N2O5 -> ADP + H+ + NMN in the cytosol. Ribosylnicotinamide kinase (EC 2.7.1.22), encoded by WP_052589198.1.
- ATP + H+ + L-Serine <-> Diphosphate + L-seryl-AMP in the cytosol. (L-seryl)adenylate synthase, encoded by WP_052596176.1.
- ATP + Thiamin -> ADP + H+ + Thiamin monophosphate in the cytosol. Thiamine kinase (EC 2.7.1.89), no gene assigned.
- O2 + Pyridoxine 5'-phosphate -> Hydrogen peroxide + Pyridoxal 5'-phosphate in the cytosol. Pyridoxine 5'-phosphate oxidase (EC 1.4.3.5), encoded by WP_052590912.1.
- H2O + Pyridoxine 5'-phosphate -> Phosphate + Pyridoxine in the cytosol. Pyridoxine 5-phosphate phosphatase (EC 3.1.3.74), encoded by WP_052589315.1 or WP_052594001.1 or WP_052596262.1 or WP_083450510.1.
- ATP + Pyridoxine -> ADP + H+ + Pyridoxine 5'-phosphate in the cytosol. Pyridoxine kinase (EC 2.7.1.35), encoded by WP_052589315.1.

Genes: WP_052593505.1, WP_052594262.1, WP_052592323.1, WP_052592671.1, WP_052589489.1, WP_052591468.1, WP_052592115.1, WP_083449812.1, WP_052593018.1, WP_052592382.1, WP_052592635.1, WP_052597347.1, WP_083450181.1, WP_052594286.1, WP_052590951.1, WP_083449909.1, WP_052596398.1, WP_052594828.1, WP_052590985.1, WP_052590952.1, WP_052592584.1, WP_052591950.1, WP_052594633.1, WP_052595829.1, WP_083449877.1, WP_052591519.1, WP_052590688.1, WP_052593827.1, WP_052594119.1, WP_052595246.1, WP_052593282.1, WP_052592500.1, WP_052597356.1, WP_052589192.1, WP_052590187.1, WP_052593076.1, WP_083450387.1, WP_052592288.1, WP_052594537.1, WP_083450299.1, WP_052592505.1, WP_052593985.1, WP_052594015.1, WP_052591780.1, WP_052593126.1, WP_052592850.1, WP_052597122.1, WP_052596911.1, WP_052589179.1, WP_052589896.1, WP_052594417.1, WP_052595491.1, WP_052597429.1, WP_083450147.1, WP_052591020.1, WP_052591824.1, WP_052594193.1, WP_052595261.1, WP_083450089.1, WP_052591095.1, WP_083450568.1, WP_052591544.1, WP_052595461.1, WP_052591027.1, WP_052592747.1, WP_083450428.1, WP_083450362.1, WP_052589315.1, WP_083450440.1, WP_083450510.1, WP_083450353.1, WP_052594290.1, WP_052591782.1, WP_052590758.1, WP_083450014.1, WP_052597252.1, WP_052594412.1, WP_083450283.1, WP_052592272.1, WP_052591650.1, WP_052597230.1, WP_052594288.1, WP_052595235.1, WP_083450000.1, WP_052595130.1, WP_052592779.1, WP_052596387.1, WP_052590912.1, WP_052594001.1, WP_052596262.1, WP_052592799.1, WP_052596794.1, WP_083450503.1, WP_052597431.1, WP_052590517.1, WP_052592364.1, WP_052593098.1, WP_052594240.1, WP_052591687.1, WP_052594284.1, WP_052593021.1, WP_052592383.1, WP_052592389.1, WP_052589198.1, WP_052596176.1, WP_052590452.1, WP_052590432.1, WP_052595244.1, WP_052595228.1, WP_052593013.1, WP_052593015.1, WP_083450217.1, WP_083450091.1, WP_052589343.1, WP_052595930.1, WP_052595259.1, WP_052593106.1